A KEGG organism pathway
Organism: Burkholderia lata (Prokaryotes > Bacteria > Betaproteobacteria > Burkholderia)
Genes are placed on KEGG's reference pathway by orthology. The organism may not use every step.

## Reaction sequence 1 (genes listed for only part of it)
1) L-Glutamate => 4-Aminobutanoate. Reaction R00261. No gene is listed for this step.
2) 4-Aminobutanoate <=> Succinate semialdehyde. 4-Aminobutanoate + 2-Oxoglutarate <=> Succinate semialdehyde + L-Glutamate (R01648, EC 2.6.1.19). Catalysed by 4-aminobutyrate aminotransferase: Bcep18194_B0280.
3) Succinate semialdehyde => Succinate. Succinate semialdehyde + NAD+ + H2O <=> Succinate + NADH + H+ (R00713, EC 1.2.1.16). Catalysed by succinate-semialdehyde dehydrogenase / glutarate-semialdehyde dehydrogenase: Bcep18194_C6772, Bcep18194_B2827, Bcep18194_B1600, Bcep18194_B0279. Alternatively: Succinate semialdehyde + NADP+ + H2O <=> Succinate + NADPH + H+ (R00714, EC 1.2.1.16, 1.2.1.79). Catalysed by succinate-semialdehyde dehydrogenase / glutarate-semialdehyde dehydrogenase: Bcep18194_C6772, Bcep18194_B2827, Bcep18194_B1600, Bcep18194_B0279.

## Further reactions
L-Glutamate <=> Ammonia + 2-Oxoglutarate. L-Glutamate + NAD+ + H2O <=> 2-Oxoglutarate + Ammonia + NADH + H+ (R00243, EC 1.4.1.2, 1.4.1.3). Catalysed by glutamate dehydrogenase (NAD(P)+): Bcep18194_A3754; glutamate dehydrogenase: Bcep18194_B1137.
L-Glutamate <=> Ammonia + 2-Oxoglutarate. L-Glutamate + NADP+ + H2O <=> 2-Oxoglutarate + Ammonia + NADPH + H+ (R00248, EC 1.4.1.13, 1.4.1.3). Catalysed by glutamate dehydrogenase (NAD(P)+): Bcep18194_A3754; glutamate synthase (NADPH) large chain: Bcep18194_A3499; glutamate synthase (NADPH) small chain: Bcep18194_A3500.
L-Glutamine + 2-Oxoglutarate => L-Glutamate. 2 L-Glutamate + NADP+ <=> L-Glutamine + 2-Oxoglutarate + NADPH + H+ (R00114, EC 1.4.1.13). Catalysed by glutamate synthase (NADPH) large chain: Bcep18194_A3499; glutamate synthase (NADPH) small chain: Bcep18194_A3500.
L-Glutamate => L-Glutamine. ATP + L-Glutamate + Ammonia <=> ADP + Orthophosphate + L-Glutamine (R00253, EC 6.3.1.2). Catalysed by glutamine synthetase: Bcep18194_B0804, Bcep18194_A5458, Bcep18194_A5473, Bcep18194_A6343.
L-Glutamine => Ammonia + L-Glutamate. L-Glutamine + H2O <=> L-Glutamate + Ammonia (R00256, EC 3.5.1.2, 6.3.5.5). Catalysed by glutaminase: Bcep18194_B0751; carbamoyl-phosphate synthase large subunit: Bcep18194_A4434; carbamoyl-phosphate synthase small subunit: Bcep18194_A4432.
L-Glutamine => Carbamoyl phosphate. 2 ATP + L-Glutamine + HCO3- + H2O <=> 2 ADP + Orthophosphate + L-Glutamate + Carbamoyl phosphate (R00575, EC 6.3.5.5). Catalysed by carbamoyl-phosphate synthase large subunit: Bcep18194_A4434; carbamoyl-phosphate synthase small subunit: Bcep18194_A4432.
L-Glutamine => D-Glucosamine 6-phosphate. L-Glutamine + D-Fructose 6-phosphate <=> L-Glutamate + D-Glucosamine 6-phosphate (R00768, EC 2.6.1.16). Catalysed by glutamine---fructose-6-phosphate transaminase (isomerizing): Bcep18194_B2724, Bcep18194_B1944, Bcep18194_A6153, Bcep18194_A6331, Bcep18194_A4463.
L-Glutamine => 5-Phosphoribosylamine. 5-Phosphoribosylamine + Diphosphate + L-Glutamate <=> L-Glutamine + 5-Phospho-alpha-D-ribose 1-diphosphate + H2O (R01072, EC 2.4.2.14). Catalysed by amidophosphoribosyltransferase: Bcep18194_B2118.
(S)-1-Pyrroline-5-carboxylate <=> L-Glutamate. (S)-1-Pyrroline-5-carboxylate + NAD+ + 2 H2O <=> L-Glutamate + NADH + H+ (R00707, EC 1.2.1.88). Catalysed by RHH-type transcriptional regulator, proline utilization regulon repressor / proline dehydrogenase / delta 1-pyrroline-5-carboxylate dehydrogenase: Bcep18194_A3294.
(S)-1-Pyrroline-5-carboxylate <=> L-Glutamate. (S)-1-Pyrroline-5-carboxylate + NADP+ + 2 H2O <=> L-Glutamate + NADPH + H+ (R00708, EC 1.2.1.88). Catalysed by RHH-type transcriptional regulator, proline utilization regulon repressor / proline dehydrogenase / delta 1-pyrroline-5-carboxylate dehydrogenase: Bcep18194_A3294.
L-Alanine <=> Pyruvate. L-Alanine + 2-Oxoglutarate <=> Pyruvate + L-Glutamate (R00258, EC 2.6.1.2). Catalysed by alanine-synthesizing transaminase: Bcep18194_A5156.
Pyruvate => L-Alanine. L-Alanine + NAD+ + H2O <=> Pyruvate + Ammonia + NADH + H+ (R00396, EC 1.4.1.1). Catalysed by alanine dehydrogenase: Bcep18194_B1797.
L-Alanine => Pyruvate. L-Alanine + Glyoxylate <=> Pyruvate + Glycine (R00369, EC 2.6.1.44). Catalysed by alanine-glyoxylate transaminase / serine-glyoxylate transaminase / serine-pyruvate transaminase: Bcep18194_B3022.
L-Aspartate => Oxaloacetate. L-Aspartate + H2O + Oxygen <=> Oxaloacetate + Ammonia + Hydrogen peroxide (R00357, EC 1.4.3.16). Catalysed by L-aspartate oxidase: Bcep18194_A5836.
L-Asparagine => L-Aspartate. L-Asparagine + H2O <=> L-Aspartate + Ammonia (R00485, EC 3.5.1.1). Catalysed by L-asparaginase: Bcep18194_A5182; L-asparaginase / beta-aspartyl-peptidase: Bcep18194_B1869.
L-Aspartate => Fumarate. L-Aspartate <=> Fumarate + Ammonia (R00490, EC 4.3.1.1). Catalysed by aspartate ammonia-lyase: Bcep18194_B1984.
L-Aspartate <=> L-Asparagine. ATP + L-Aspartate + L-Glutamine + H2O <=> AMP + Diphosphate + L-Asparagine + L-Glutamate (R00578, EC 6.3.5.4). Catalysed by asparagine synthase (glutamine-hydrolysing): Bcep18194_B0858, Bcep18194_A5064.
L-Aspartate => N6-(1,2-Dicarboxyethyl)-AMP. GTP + IMP + L-Aspartate <=> GDP + Orthophosphate + N6-(1,2-Dicarboxyethyl)-AMP (R01135, EC 6.3.4.4). Catalysed by adenylosuccinate synthase: Bcep18194_C6526, Bcep18194_A5102.
N6-(1,2-Dicarboxyethyl)-AMP => Fumarate. N6-(1,2-Dicarboxyethyl)-AMP <=> Fumarate + AMP (R01083, EC 4.3.2.2). Catalysed by adenylosuccinate lyase: Bcep18194_A3752.
L-Aspartate => N-Carbamoyl-L-aspartate. Carbamoyl phosphate + L-Aspartate <=> Orthophosphate + N-Carbamoyl-L-aspartate (R01397, EC 2.1.3.2). Catalysed by aspartate carbamoyltransferase catalytic subunit: Bcep18194_B0897, Bcep18194_A3965.
L-Aspartate => N-(L-Arginino)succinate. ATP + L-Citrulline + L-Aspartate <=> AMP + Diphosphate + N-(L-Arginino)succinate (R01954, EC 6.3.4.5). Catalysed by argininosuccinate synthase: Bcep18194_B2399.
N-(L-Arginino)succinate => Fumarate. N-(L-Arginino)succinate <=> Fumarate + L-Arginine (R01086, EC 4.3.2.1). Catalysed by argininosuccinate lyase: Bcep18194_A5760.

The pathway described above: Alanine, aspartate and glutamate metabolism - Burkholderia lata
KEGG pathway bur00250
Class: Metabolism > Amino acid metabolism
